7-cyano-7-deazaguanine biosynthesis in Paenibacillus ferrarius

Class: Purine metabolism. Proteins placed by automatic annotation (unreviewed entries).

Member: 6-carboxytetrahydropterin synthase (EC 4.1.2.50). Genes: BC351_25385 (A0A1V4HKH9)
  7,8-dihydroneopterin 3'-triphosphate + H2O = 6-carboxy-5,6,7,8-tetrahydropterin + triphosphate + acetaldehyde + 2 H(+) [RHEA:27966]
Member: 7-carboxy-7-deazaguanine synthase (EC 4.3.99.3). Genes: queE (BC351_25380, A0A1V4HJ97)
  6-carboxy-5,6,7,8-tetrahydropterin + H(+) = 7-carboxy-7-carbaguanine + NH4(+) [RHEA:27974]
Member: 7-cyano-7-deazaguanine synthase (EC 6.3.4.20). Genes: queC (BC351_25375, A0A1V4HKZ8)
  7-carboxy-7-carbaguanine + NH4(+) + 2 ATP = 7-cyano-7-carbaguanine + 2 AMP + 2 diphosphate + 2 H(+) [RHEA:27982]
